A KEGG organism pathway
Organism: Tupaia chinensis (Chinese tree shrew) (Eukaryotes > Animals > Mammals > Scandentia)
Derived from the reference map by orthology, which does not show that the pathway is active here.

[Interactions and regulation (reference wiring, genes placed by orthology)]
- Key: -> activation, -| inhibition, => induced expression, =| repressed expression, --- binding, -+- dissociation, ..> indirect effect, -/- lost interaction, ... state change.
- GNAO1 -| ADCY5
- GNAO1 --- GNB1 group (GNB1, GNB2, GNB3, GNB5, GNG2, GNG3, GNG4, GNG7, GNG8, GNG11, GNG12, GNG13, GNGT1, GNGT2, 102467951 [GNG5])
- ADCY5 -> 3',5'-Cyclic AMP
- 3',5'-Cyclic AMP -> PRKACA/PRKACB
- PRKACA/PRKACB -> CREB1 group (CREB1, ATF2, ATF4, CREB3, CREB3L2, CREB3L3, CREB3L1, CREB3L4, CREB5, ATF6B, 102468245 [CREB3]); NFKBIA (phosphorylation)
- CREB1 group => VEGFA group (VEGFA, VEGFB, VEGFD, VEGFC)
- NFKBIA -+- NFKB1/RELA
- NFKB1/RELA => VEGFA group; NOS2; MMP2/MMP9
- GNB1 group -> PIK3CA group (PIK3CA, PIK3CD, PIK3CB, PIK3R2, PIK3R3, PIK3R1, 106736453 [PIK3CA_B_D])
- PIK3CA group -> Phosphatidylinositol-3,4,5-trisphosphate
- PIK3CA group -> RAF1 (indirect effect)
- Phosphatidylinositol-3,4,5-trisphosphate -> AKT2/AKT3/AKT1; PRKCZ
- PRKCZ -> ADCY5 (indirect effect)
- AKT2/AKT3/AKT1 -> NOS3 (phosphorylation)
- NOS3 -> Nitric oxide
- Nitric oxide => MMP1/102490608 [MMP1]; MMP9; MMP2; MMP13 (indirect effect)
- Nitric oxide -| SMAD2
- SMAD2 => ACTA2; COL1A1 group (COL1A1, COL1A2, COL3A1, COL4A3, COL4A1, COL4A2, COL4A5, COL4A6, COL4A4)
- RAF1 -> MAP2K1/MAP2K2 (phosphorylation)
- MAP2K1/MAP2K2 -> MAPK3/MAPK1 (phosphorylation)
- MAPK3/MAPK1 => VEGFA group; MMP2/MMP9; NOS1 (indirect effect)
- GNAS/102501321 [GNAS] -> ADCY5
- GNAS/102501321 [GNAS] --- GNB1 group
- GNAI2/GNAI3/GNAI1 --- GNB1 group
- MMP2 -> EDN1
- EDN1 -> EDNRB
- EDNRB --- GNAO1; GNAI2/GNAI3/GNAI1
- MMP9 -> EDN1
- NOS1 -> Nitric oxide
- NOS2 -> Nitric oxide
- TGFB1 -> the complex of TGFBR1 + TGFBR2
- the complex of TGFBR1 + TGFBR2 -> SMAD2
- INSL3 -> RXFP2
- RXFP2 --- GNAO1; GNAS/102501321 [GNAS]
- GNAO1 -| ADCY1 group (ADCY1, ADCY2, ADCY3, ADCY4, ADCY5, ADCY6, ADCY7, ADCY8, ADCY9)
- ADCY1 group -> 3',5'-Cyclic AMP
- GNAS/102501321 [GNAS] -> ADCY1 group
- RLN3 -> RXFP3
- RXFP3 --- GNAO1; GNAI2/GNAI3/GNAI1; ARRB1/ARRB2
- RXFP3 -> EGFR (indirect effect)
- GNB1 group -> PLCB3 group (PLCB3, PLCB4, PLCB1, PLCB2)
- PLCB3 group -> PRKCA (indirect effect)
- PRKCA -> NFKBIA (indirect effect)
- PRKCA -> MAP2K4/MAP2K7; HRAS/KRAS/NRAS
- HRAS/KRAS/NRAS -> RAF1
- MAPK3/MAPK1 -> JUN/FOS
- MAP2K4/MAP2K7 -> MAPK13 group (MAPK13, MAPK11, MAPK14, MAPK12); MAPK8/MAPK10/MAPK9 (phosphorylation)
- MAPK8/MAPK10/MAPK9 -> JUN/FOS (phosphorylation)
- MAPK13 group -> JUN/FOS (phosphorylation)
- PIK3CA group -> SRC
- SRC -> SHC1 group (SHC1, SHC2, SHC3, SHC4)
- SHC1 group -> SOS2/SOS1
- SOS2/SOS1 -> HRAS/KRAS/NRAS
- GNAI2/GNAI3/GNAI1 -| ADCY1 group
- EGFR -> GRB2
- GRB2 -> SHC1 group
- INSL5 -> RXFP4
- RXFP4 --- GNAO1; GNAI2/GNAI3/GNAI1; GNA15
- GNA15 -> PLCB3 group
- PLCB3 group -> D-myo-Inositol 1,4,5-trisphosphate; Diacylglycerol

[Genes]
- PIK3CA (102483329): phosphatidylinositol 4,5-bisphosphate 3-kinase catalytic subunit alpha isoform [K00922; EC 2.7.1.153]
- PIK3CD (102500530): phosphatidylinositol-4,5-bisphosphate 3-kinase catalytic subunit delta [K00922; EC 2.7.1.153]
- PIK3CB (102502163): phosphatidylinositol-4,5-bisphosphate 3-kinase catalytic subunit beta [K00922; EC 2.7.1.153]
- 106736453: phosphatidylinositol 4,5-bisphosphate 3-kinase catalytic subunit alpha isoform-like [K00922; EC 2.7.1.153]
- MMP1 (102489479): matrix metallopeptidase 1 [K01388; EC 3.4.24.7]
- 102490608: interstitial collagenase [K01388; EC 3.4.24.7]
- MMP2 (102483061): matrix metallopeptidase 2 [K01398; EC 3.4.24.24]
- MMP9 (102487885): matrix metallopeptidase 9 [K01403; EC 3.4.24.35]
- NFKB1 (102487413): nuclear factor kappa B subunit 1 [K02580]
- PIK3R2 (102469401): phosphoinositide-3-kinase regulatory subunit 2 [K02649]
- PIK3R3 (102484444): phosphoinositide-3-kinase regulatory subunit 3 [K02649]
- PIK3R1 (102484500): phosphoinositide-3-kinase regulatory subunit 1 [K02649]
- PRKCA (102495954): protein kinase C alpha [K02677; EC 2.7.11.13]
- HRAS (102493230): HRas proto-oncogene, GTPase [K02833]
- SOS2 (102477222): SOS Ras/Rho guanine nucleotide exchange factor 2 [K03099]
- SOS1 (102494629): SOS Ras/Rac guanine nucleotide exchange factor 1 [K03099]
- EDNRB (102469342): endothelin receptor type B [K04198]
- RXFP2 (102469925): relaxin family peptide receptor 2 [K04307]
- PRKACA (102478525): protein kinase cAMP-activated catalytic subunit alpha [K04345; EC 2.7.11.11]
- PRKACB (102502506): protein kinase cAMP-activated catalytic subunit beta [K04345; EC 2.7.11.11]
- GNG12 (102501535): G protein subunit gamma 12 [K04347]
- EGFR (102485304): epidermal growth factor receptor [K04361; EC 2.7.10.1]
- GRB2 (102493080): growth factor receptor bound protein 2 [K04364]
- RAF1 (102497488): Raf-1 proto-oncogene, serine/threonine kinase [K04366; EC 2.7.11.1]
- MAP2K1 (102476496): mitogen-activated protein kinase kinase 1 [K04368; EC 2.7.12.2]
- MAP2K2 (102483700): mitogen-activated protein kinase kinase 2 [K04369; EC 2.7.12.2]
- MAPK3 (102483057): mitogen-activated protein kinase 3 [K04371; EC 2.7.11.24]
- MAPK1 (102496453): mitogen-activated protein kinase 1 [K04371; EC 2.7.11.24]
- ATF4 (102478154): activating transcription factor 4 [K04374]
- FOS (102491199): Fos proto-oncogene, AP-1 transcription factor subunit [K04379]
- TGFBR2 (102486518): transforming growth factor beta receptor 2 [K04388; EC 2.7.11.30]
- MAP2K4 (102493856): mitogen-activated protein kinase kinase 4 [K04430; EC 2.7.12.2]
- MAP2K7 (102500732): mitogen-activated protein kinase kinase 7 [K04431; EC 2.7.12.2]
- ARRB1 (102491217): arrestin beta 1 [K04439]
- ARRB2 (102497124): arrestin beta 2 [K04439]
- MAPK8 (102472233): mitogen-activated protein kinase 8 [K04440; EC 2.7.11.24]
- MAPK10 (102475730): mitogen-activated protein kinase 10 [K04440; EC 2.7.11.24]
- MAPK9 (102497095): mitogen-activated protein kinase 9 [K04440; EC 2.7.11.24]
- MAPK13 (102481241): mitogen-activated protein kinase 13 [K04441; EC 2.7.11.24]
- MAPK11 (102487603): mitogen-activated protein kinase 11 [K04441; EC 2.7.11.24]
- MAPK14 (102495693): mitogen-activated protein kinase 14 [K04441; EC 2.7.11.24]
- MAPK12 (102501733): mitogen-activated protein kinase 12 [K04441; EC 2.7.11.24]
- JUN (102496870): Jun proto-oncogene, AP-1 transcription factor subunit [K04448]
- ATF2 (102473406): activating transcription factor 2 [K04450]
- AKT2 (102472172): AKT serine/threonine kinase 2 [K04456; EC 2.7.11.1]
- AKT3 (102474297): AKT serine/threonine kinase 3 [K04456; EC 2.7.11.1]
- AKT1 (102492771): AKT serine/threonine kinase 1 [K04456; EC 2.7.11.1]
- SMAD2 (102499541): SMAD family member 2 [K04500]
- GNAO1 (102483059): G protein subunit alpha o1 [K04534]
- GNB1 (102482352): G protein subunit beta 1 [K04536]
- GNB2 (102484212): G protein subunit beta 2 [K04537]
- GNB5 (102487568): G protein subunit beta 5 [K04539]
- GNG3 (102494820): G protein subunit gamma 3 [K04540]
- GNG4 (102493758): G protein subunit gamma 4 [K04541]
- 102467951: guanine nucleotide-binding protein G(I)/G(S)/G(O) subunit gamma-5 [K04542]
- GNG7 (102476928): G protein subunit gamma 7 [K04543]
- GNG8 (102493874): G protein subunit gamma 8 [K04544]
- GNG11 (102492339): G protein subunit gamma 11 [K04546]
- GNG13 (102476704): G protein subunit gamma 13 [K04547]
- GNGT1 (102491914): G protein subunit gamma transducin 1 [K04548]
- GNGT2 (102495706): G protein subunit gamma transducin 2 [K04549]
- GNAI2 (102475420): G protein subunit alpha i2 [K04630]
- GNAI3 (102476737): G protein subunit alpha i3 [K04630]
- GNAI1 (102479323): G protein subunit alpha i1 [K04630]
- GNAS (102489563): guanine nucleotide-binding protein G(s) subunit alpha isoforms XLas [K04632]
- 102501321: guanine nucleotide-binding protein G(s) subunit alpha [K04632]
- GNA15 (102502424): G protein subunit alpha 15 [K04637]
- TGFBR1 (102476700): transforming growth factor beta receptor 1 [K04674; EC 2.7.11.30]
- NFKBIA (102494635): NFKB inhibitor alpha [K04734]
- RELA (102490451): RELA proto-oncogene, NF-kB subunit [K04735]
- VEGFA (102499303): vascular endothelial growth factor A [K05448]
- VEGFD (102486007): vascular endothelial growth factor D [K05449]
- VEGFC (102498502): vascular endothelial growth factor C [K05449]
- SRC (102491807): SRC proto-oncogene, non-receptor tyrosine kinase [K05704; EC 2.7.10.2]
- PLCB3 (102472532): phospholipase C beta 3 [K05858; EC 3.1.4.11]
- PLCB4 (102476196): phospholipase C beta 4 [K05858; EC 3.1.4.11]
- PLCB1 (102477438): phospholipase C beta 1 [K05858; EC 3.1.4.11]
- PLCB2 (102492903): phospholipase C beta 2 [K05858; EC 3.1.4.11]
- CREB1 (102500092): cAMP responsive element binding protein 1 [K05870]
- COL1A1 (102469999): collagen type I alpha 1 chain [K06236]
- COL1A2 (102496034): collagen type I alpha 2 chain [K06236]
- COL4A3 (102478229): collagen type IV alpha 3 chain [K06237]
- COL4A1 (102479923): collagen type IV alpha 1 chain [K06237]
- COL4A2 (102480773): collagen type IV alpha 2 chain [K06237]
- COL4A5 (102486100): collagen type IV alpha 5 chain [K06237]
- COL4A6 (102489000): collagen type IV alpha 6 chain [K06237]
- COL4A4 (102494131): collagen type IV alpha 4 chain [K06237]
- SHC1 (102481002): SHC adaptor protein 1 [K06279]
- GNB3 (102503265): G protein subunit beta 3 [K07825]
- GNG2 (102490695): G protein subunit gamma 2 [K07826]
- KRAS (102500069): KRAS proto-oncogene, GTPase [K07827]
- NRAS (102496534): neuroblastoma RAS viral oncogene homolog [K07828]
- MMP13 (102488239): matrix metallopeptidase 13 [K07994; EC 3.4.24.-]
- ADCY1 (102468873): adenylate cyclase 1 [K08041; EC 4.6.1.1]
- ADCY2 (102492353): adenylate cyclase 2 [K08042; EC 4.6.1.1]
- ADCY3 (102477532): adenylate cyclase 3 [K08043; EC 4.6.1.1]
- ADCY4 (102490273): adenylate cyclase 4 [K08044; EC 4.6.1.1]
- ADCY5 (102490639): adenylate cyclase 5 [K08045; EC 4.6.1.1]
- ADCY6 (102468478): adenylate cyclase 6 [K08046; EC 4.6.1.1]
- ADCY7 (102496578): adenylate cyclase 7 [K08047; EC 4.6.1.1]
- ADCY8 (102472317): adenylate cyclase 8 [K08048; EC 4.6.1.1]
- ADCY9 (102477344): adenylate cyclase 9 [K08049; EC 4.6.1.1]
- RXFP3 (102473724): relaxin family peptide receptor 3 [K08397]
- RXFP4 (102480151): relaxin family peptide receptor 4 [K08398]
- CREB5 (102487006): cAMP responsive element binding protein 5 [K09047]
- 102468245: cyclic AMP-responsive element-binding protein 3-like [K09048]
- CREB3 (102469074): cAMP responsive element binding protein 3 [K09048]
- CREB3L2 (102471928): cAMP responsive element binding protein 3 like 2 [K09048]
- CREB3L3 (102484102): cAMP responsive element binding protein 3 like 3 [K09048]
- CREB3L1 (102491362): cAMP responsive element binding protein 3 like 1 [K09048]
- CREB3L4 (102494703): cAMP responsive element binding protein 3 like 4 [K09048]
- ATF6B (102484080): activating transcription factor 6 beta [K09049]
- ACTA2 (102476173): actin, alpha 2, smooth muscle, aorta [K12313]
- NOS1 (102480558): nitric oxide synthase 1 [K13240; EC 1.14.13.39]
- NOS2 (102471872): nitric oxide synthase 2 [K13241; EC 1.14.13.39]
- NOS3 (102495986): nitric oxide synthase 3 [K13242; EC 1.14.13.39]
- TGFB1 (102488524): transforming growth factor beta 1 [K13375]
- EDN1 (102475703): endothelin 1 [K16366]
- VEGFB (102494761): vascular endothelial growth factor B [K16858]
- SHC2 (102481863): SHC adaptor protein 2 [K17447]
- SHC3 (102472295): SHC adaptor protein 3 [K17448]
- SHC4 (102479734): SHC adaptor protein 4 [K17449]
- PRKCZ (102503329): protein kinase C zeta [K18952; EC 2.7.11.13]
- COL3A1 (102492116): collagen type III alpha 1 chain [K19720]
- INSL3 (102483466): insulin-like 3 [K21999]
- RLN3 (102495390): relaxin 3 [K22000]
- INSL5 (102495072): insulin-like 5 [K22001]

The pathway described above: Relaxin signaling pathway - Tupaia chinensis (Chinese tree shrew)
KEGG pathway tup04926
Class: Organismal Systems > Endocrine system
